A KEGG organism pathway
Organism: Nitrosococcus oceani (Prokaryotes > Bacteria > other Gammaproteobacteria > Nitrosococcus)
Projected from a reference pathway through KEGG orthologs, so not all of it need apply to this organism.

[Reactions]
Chloroacetaldehyde => Chloroacetic acid. Chloroacetaldehyde + NAD+ + H2O <=> Chloroacetic acid + NADH + H+ (R05286, EC 1.2.1.3). Catalysed by aldehyde dehydrogenase (NAD+): Noc_2605.
trans-3-Chloro-2-propene-1-ol => trans-3-Chloroallyl aldehyde. trans-3-Chloro-2-propene-1-ol + NAD+ <=> trans-3-Chloroallyl aldehyde + NADH + H+ (R05233, EC 1.1.1.1). Catalysed by S-(hydroxymethyl)glutathione dehydrogenase / alcohol dehydrogenase: Noc_1394.
trans-3-Chloroallyl aldehyde => trans-3-Chloroacrylic acid. trans-3-Chloroallyl aldehyde + H2O <=> trans-3-Chloroacrylic acid + 2 H+ (R05237, EC 1.2.1.3). Catalysed by aldehyde dehydrogenase (NAD+): Noc_2605.
cis-3-Chloro-2-propene-1-ol => cis-3-Chloroallyl aldehyde. cis-3-Chloro-2-propene-1-ol + NAD+ <=> cis-3-Chloroallyl aldehyde + NADH + H+ (R05234, EC 1.1.1.1). Catalysed by S-(hydroxymethyl)glutathione dehydrogenase / alcohol dehydrogenase: Noc_1394.
cis-3-Chloroallyl aldehyde => cis-3-Chloroacrylic acid. cis-3-Chloroallyl aldehyde + H2O <=> cis-3-Chloroacrylic acid + 2 H+ (R05238, EC 1.2.1.3). Catalysed by aldehyde dehydrogenase (NAD+): Noc_2605.

[Compounds on the reference map, across all species]
CO2; Acetyl-CoA; Glyoxylate; Formate; Formaldehyde; Acetaldehyde; Glycolate; Oxalate; 3-Oxopropanoate; CO; Ethylene glycol; Acetylene; Dichloromethane; Ethylene; Ethylene oxide; trans-1,3-Dichloropropene; cis-1,3-Dichloropropene; trans-3-Chloro-2-propene-1-ol; cis-3-Chloro-2-propene-1-ol; trans-3-Chloroallyl aldehyde; trans-3-Chloroacrylic acid; cis-3-Chloroacrylic acid; 1,2-Dichloroethane; 2-Chloroethanol; Chloroacetaldehyde; Chloroacetic acid; Tetrachloroethene; Trichloroethene; trans-1,2-Dichloroethene; cis-1,2-Dichloroethene; Vinyl chloride; Trichloroethanol; TCE epoxide; Dichloroacetate; Trichloroacetate; Chloral; cis-3-Chloroallyl aldehyde; 1,1,1-Trichloroethane; 1,1-Dichloroethane; Chloroethane; Chloroethylene oxide; 2-Hydroxyethyl-CoM; 2-Chloro-2-hydroxyethyl-CoM

This pathway is Chloroalkane and chloroalkene degradation - Nitrosococcus oceani.
KEGG pathway noc00625
Class: Metabolism > Xenobiotics biodegradation and metabolism

[Related pathways]
Pyruvate metabolism; Glyoxylate and dicarboxylate metabolism; Methane metabolism
